Tetrahydrofolate biosynthesis in Henriciella mobilis

Class: Cofactor biosynthesis. Proteins placed by automatic annotation (unreviewed entries).

Sub-pathway: 2-amino-4-hydroxy-6-hydroxymethyl-7,8-dihydropteridine diphosphate from 7,8-dihydroneopterin triphosphate
Step 3 of 4: dihydroneopterin aldolase (EC 4.1.2.25). Genes: folB (D1223_06695, A0A399RIF2)
  7,8-dihydroneopterin = 6-hydroxymethyl-7,8-dihydropterin + glycolaldehyde [RHEA:10540]

Sub-pathway: 7,8-dihydrofolate from 2-amino-4-hydroxy-6-hydroxymethyl-7,8-dihydropteridine diphosphate and 4-aminobenzoate
Step 1 of 2: dihydropteroate synthase (EC 2.5.1.15). Genes: folP (D1223_06700, A0A399RIZ9)
  (7,8-dihydropterin-6-yl)methyl diphosphate + 4-aminobenzoate = 7,8-dihydropteroate + diphosphate [RHEA:19949]
Step 2 of 2: tetrahydrofolate synthase (EC 6.3.2.17); dihydrofolate synthase (EC 6.3.2.12). Genes: D1223_07780 (A0A399RG14)
  (6S)-5,6,7,8-tetrahydrofolyl-(gamma-L-Glu)(n) + L-glutamate + ATP = (6S)-5,6,7,8-tetrahydrofolyl-(gamma-L-Glu)(n+1) + ADP + phosphate + H(+) [RHEA:10580]
  7,8-dihydropteroate + L-glutamate + ATP = 7,8-dihydrofolate + ADP + phosphate + H(+) [RHEA:23584]
  (6R)-5,10-methylenetetrahydrofolyl-(gamma-L-Glu)(n) + L-glutamate + ATP = (6R)-5,10-methylenetetrahydrofolyl-(gamma-L-Glu)(n+1) + ADP + phosphate + H(+) [RHEA:51912]
  10-formyltetrahydrofolyl-(gamma-L-Glu)(n) + L-glutamate + ATP = 10-formyltetrahydrofolyl-(gamma-L-Glu)(n+1) + ADP + phosphate + H(+) [RHEA:51904]

Sub-pathway: 5,6,7,8-tetrahydrofolate from 7,8-dihydrofolate
Step 1 of 1: dihydrofolate reductase (EC 1.5.1.3). Genes: D1223_01365 (A0A399RLB9)
  (6S)-5,6,7,8-tetrahydrofolate + NADP(+) = 7,8-dihydrofolate + NADPH + H(+) [RHEA:15009]

Not placed at a step:
Other members. Genes: folK (D1223_06690, A0A399RKE4)
